Glutathione metabolism - Chlamydotis macqueenii (Macqueen's bustard)
KEGG pathway cmac00480
Organism: Chlamydotis macqueenii (Macqueen's bustard) (Eukaryotes > Animals > Birds > other Neoaves)
Projected from a reference pathway through KEGG orthologs, so not all of it need apply to this organism.
Class: Metabolism > Metabolism of other amino acids

Glutathione biosynthesis, glutamate => glutathione (module M00118, complete in this genome):
(1) L-Glutamate => gamma-L-Glutamyl-L-cysteine. ATP + L-Glutamate + L-Cysteine <=> ADP + Orthophosphate + gamma-L-Glutamyl-L-cysteine (R00894, EC 6.3.2.2). Catalysed by glutamate---cysteine ligase catalytic subunit: GCLC (104486451); glutamate---cysteine ligase regulatory subunit: GCLM (104478287).
(2) gamma-L-Glutamyl-L-cysteine => Glutathione. ATP + gamma-L-Glutamyl-L-cysteine + Glycine <=> ADP + Orthophosphate + Glutathione (R00497, EC 6.3.2.3). Catalysed by glutathione synthase: GSS (104483705).

Further reactions:
Glutathione => Glutathione disulfide. Hydrogen peroxide + 2 Glutathione <=> Glutathione disulfide + 2 H2O (R00274, EC 1.11.1.9). Catalysed by glutathione peroxidase: GPX7 (104483733), GPX1 (104479446), GPX3 (104484730), GPX8 (104474739).
Glutathione => Cys-Gly + L-Glutamate. Glutathione + H2O <=> Cys-Gly + L-Glutamate (R00494, EC 3.4.19.13). Catalysed by gamma-glutamyltranspeptidase / glutathione hydrolase: GGT7 (104476363); gamma-glutamyltranspeptidase / glutathione hydrolase / leukotriene-C4 hydrolase: GGT1 (104487661), GGT5 (104487662).
Cys-Gly => Glycine + L-Cysteine. Cys-Gly + H2O <=> L-Cysteine + Glycine (R00899, EC 3.4.11.1). Catalysed by cytosol aminopeptidase: LAP3 (104473002).
Glutathione + L-Amino acid => (5-L-Glutamyl)-L-amino acid + Cys-Gly. Glutathione + L-Amino acid <=> Cys-Gly + (5-L-Glutamyl)-L-amino acid (R01262, EC 2.3.2.2). Catalysed by gamma-glutamyltranspeptidase / glutathione hydrolase: GGT7; gamma-glutamyltranspeptidase / glutathione hydrolase / leukotriene-C4 hydrolase: GGT1, GGT5.
Glutathione => Glutathione disulfide. Insulin + 2 Glutathione <=> Reduced insulin + Glutathione disulfide (R02824, EC 1.8.4.2). Catalysed by protein-disulfide reductase (glutathione): TXNDC12 (104483669).
RX + Glutathione => R-S-Glutathione. RX + Glutathione <=> Halide + R-S-Glutathione (R03522, EC 2.5.1.18). Catalysed by glutathione S-transferase: 104474831, MGST3 (104473925), 104474196, GSTO1 (104479553), MGST2 (104475881), 104472947, MGST1 (104481330), 104474202, 104486797, 104473721, 104473670; glutathione S-transferase kappa 1: GSTK1 (104474005); glutathione transferase: LANCL1 (104486465).
R-S-Glutathione => R-S-Cysteinylglycine + L-Glutamate. R-S-Glutathione + H2O <=> R-S-Cysteinylglycine + L-Glutamate (R03916, EC 2.3.2.2). Catalysed by gamma-glutamyltranspeptidase / glutathione hydrolase: GGT7; gamma-glutamyltranspeptidase / glutathione hydrolase / leukotriene-C4 hydrolase: GGT1, GGT5.
R-S-Cysteinylglycine => S-Substituted L-cysteine + Glycine. R-S-Cysteinylglycine + H2O <=> S-Substituted L-cysteine + Glycine (R04951, EC 3.4.11.1). Catalysed by cytosol aminopeptidase: LAP3.
Glutathione => Glutathione disulfide. Protein dithiol + Glutathione disulfide <=> Protein disulfide + 2 Glutathione (R03915, EC 1.8.4.2). Catalysed by protein-disulfide reductase (glutathione): TXNDC12.
Glutathione <=> Cys-Gly + 5-Oxoproline (R11861, EC 4.3.2.7). Catalysed by glutathione-specific gamma-glutamylcyclotransferase: CHAC1 (104480505), CHAC2 (104473057).
Glutathione => Glutathione disulfide. 2 Glutathione + ROOH <=> Glutathione disulfide + H2O + ROH (R12578, EC 1.11.1.27). Catalysed by peroxiredoxin 6: PRDX6 (104477923).
Spermidine => Spermine. S-Adenosylmethioninamine + Spermidine <=> 5'-Methylthioadenosine + Spermine (R02869, EC 2.5.1.22). Catalysed by spermine synthase: SMS (104484003).
Tryparedoxin => Tryparedoxin disulfide. 2'-Deoxyribonucleoside diphosphate + Tryparedoxin disulfide + H2O <=> Ribonucleoside diphosphate + Tryparedoxin (R08363, EC 1.17.4.1). Catalysed by ribonucleoside-diphosphate reductase subunit M1: RRM1 (104480954); ribonucleoside-diphosphate reductase subunit M2: RRM2 (104474154), RRM2B (104476108).
Trypanothione => Trypanothione disulfide. 2'-Deoxyribonucleoside diphosphate + Trypanothione disulfide + H2O <=> Ribonucleoside diphosphate + Trypanothione (R08364, EC 1.17.4.1). Catalysed by ribonucleoside-diphosphate reductase subunit M1: RRM1; ribonucleoside-diphosphate reductase subunit M2: RRM2, RRM2B.
NADP+ => NADPH. Isocitrate + NADP+ <=> 2-Oxoglutarate + CO2 + NADPH + H+ (R00267, EC 1.1.1.42). Catalysed by isocitrate dehydrogenase: IDH1 (104474256).
NADP+ => NADPH. 6-Phospho-D-gluconate + NADP+ <=> D-Ribulose 5-phosphate + CO2 + NADPH + H+ (R01528, EC 1.1.1.44). Catalysed by 6-phosphogluconate dehydrogenase: PGD (104473463).
L-Ornithine => Putrescine. L-Ornithine <=> Putrescine + CO2 (R00670, EC 4.1.1.17). Catalysed by ornithine decarboxylase: ODC1 (104474170).
Putrescine => Spermidine. S-Adenosylmethioninamine + Putrescine <=> 5'-Methylthioadenosine + Spermidine (R01920, EC 2.5.1.16). Catalysed by spermidine synthase: SRM (104474498).
Cadaverine => Aminopropylcadaverine. S-Adenosylmethioninamine + Cadaverine <=> 5'-Methylthioadenosine + Aminopropylcadaverine (R08359, EC 2.5.1.16). Catalysed by spermidine synthase: SRM.

Modules complete in this genome:
Glutathione biosynthesis, glutamate => glutathione (M00118)
